MapMan bin: Photosynthesis > photophosphorylation > photosystem II > assembly > assembly factor (Psb32)
Species: Aquilegia oxysepala
Database: MapMan bin assignment (PLAZA 5.0)
Identifier: 1.1.1.3.12
Parent bin: Photosynthesis > photophosphorylation > photosystem II > assembly

Genes assigned to this bin (1):
- Aqoxy2G03216
